# Protein translocation > peroxisome > importomer translocation system > cargo-receptor system

Organism: Calamus simplicifolius
Source: MapMan bin assignment (PLAZA 5.0)

Protein translocation > peroxisome > importomer translocation system > cargo-receptor system > component Pex5 (1):
CALSI_Maker00007094

Protein translocation > peroxisome > importomer translocation system > cargo-receptor system > component Pex7 (1):
CALSI_Maker00027063

Identifier: 23.4.1.1
Parent bin: Protein translocation > peroxisome > importomer translocation system
Child terms with annotated genes: Protein translocation > peroxisome > importomer translocation system > cargo-receptor system > component Pex5 (1); Protein translocation > peroxisome > importomer translocation system > cargo-receptor system > component Pex7 (1)
